MapMan bin: Enzyme classification > EC_6 ligases > EC_6.4 ligase forming carbon-carbon bond
Species: Phyllostachys edulis
Database: MapMan bin assignment (PLAZA 5.0)
Identifier: 50.6.4
Parent bin: Enzyme classification > EC_6 ligases

Genes assigned to this bin (3):
- PH02Gene31180
- PH02Gene09227
- PH02Gene42746
